RNA biosynthesis > RNA polymerase II-dependent transcription > upstream transcription pausing
Quercus lobata, MapMan bin assignment (PLAZA 5.0)

Identifier: 15.3.7
Parent bin: RNA biosynthesis > RNA polymerase II-dependent transcription
Child terms with annotated genes: RNA biosynthesis > RNA polymerase II-dependent transcription > upstream transcription pausing > regulatory protein (BDR) (1)

RNA biosynthesis > RNA polymerase II-dependent transcription > upstream transcription pausing > regulatory protein (BDR) (1):
LOC115970048
